Hydrolases: acting on carbon-phosphorus bonds (EC 3.11) in the metabolic network seed_Opt99287_1 of Salmonella typhimurium (strain LT2 / SGSC1412 / ATCC 700720)

- 2-Phosphonoacetaldehyde phosphonohydrolase (rxn00537): phosphonoacetaldehyde + H2O => H(+) + acetaldehyde + phosphate [cytoplasm]. Genes: peg.417. EC 3.11.1.1
